One subsystem of Lactobacillus otakiensis DSM 19908 = JCM 15040 (Tjmoutinho/Lactobacillus), a genome-scale metabolic model of Lentilactobacillus otakiensis DSM 19908 = JCM 15040: 9 reactions and 10 genes.
The model file names no subsystems; reactions are grouped by the subsystem or pathway that their identifiers have in BiGG, VMH, KEGG or MetaCyc, so a group may be only a fragment of its pathway.

1. sn-Glycero-3-phosphocholine glycerophosphohydrolase, EC 3.1.4.2, 3.1.4.46
   H2O + Glycerophosphocholine → H+ + Glycerol-3-phosphate + Choline  (cytosol)
   Genes: 1423780_._3_._peg_._2426 or 1423780_._3_._peg_._2624 or 1423780_._3_._peg_._436

2. sn-Glycerol-3-phosphate:NADP+ 2-oxidoreductase, EC 1.1.1.94
   NADP + Glycerol-3-phosphate ⇌ NADPH + H+ + Glycerone-phosphate  (cytosol)
   Genes: 1423780_._3_._peg_._203 or 1423780_._3_._peg_._203

3. sn-Glycerol-3-phosphate:NAD+ 2-oxidoreductase, EC 1.1.1.8, 1.1.1.94
   NAD + Glycerol-3-phosphate ⇌ NADH + H+ + Glycerone-phosphate  (cytosol)
   Genes: 1423780_._3_._peg_._203 or 1423780_._3_._peg_._203

4. Acyl-CoA:glycerone-phosphate O-acyltransferase, EC 2.3.1.42
   Glycerone-phosphate + Acyl-CoA ⇌ CoA + Acylglycerone phosphate  (cytosol)
   Genes: 1423780_._3_._peg_._1193

5. sn-Glycero-3-phosphoethanolamine glycerophosphohydrolase, EC 3.1.4.2, 3.1.4.46
   H2O + Glycerophosphoethanolamine ⇌ H+ + Glycerol-3-phosphate + Aminoethanol  (cytosol)
   Genes: 1423780_._3_._peg_._2426 or 1423780_._3_._peg_._2624 or 1423780_._3_._peg_._436

6. CTP:sn-glycerol-3-phosphate cytidylyltransferase, EC 2.7.7.39
   CTP + Glycerol-3-phosphate ⇌ PPi + CDPglycerol  (cytosol)
   Genes: 1423780_._3_._peg_._1367

7. ethanolamine ammonia-lyase (acetaldehyde-forming), EC 4.3.1.7
   Aminoethanol ⇌ NH3 + Acetaldehyde  (cytosol)
   Genes: 1423780_._3_._peg_._2190

8. ATP:choline phosphotransferase, EC 2.7.1.32
   ATP + Choline ⇌ ADP + H+ + Phosphocholine  (cytosol)
   Genes: 1423780_._3_._peg_._571 or 1423780_._3_._peg_._572

9. CTP:ethanolamine-phosphate cytidylyltransferase, EC 2.7.7.14
   CTP + Phosphoethanolamine ⇌ PPi + CDPethanolamine  (cytosol)
   Genes: 1423780_._3_._peg_._393

Genes: 1423780_._3_._peg_._2190, 1423780_._3_._peg_._203, 1423780_._3_._peg_._2426, 1423780_._3_._peg_._2624, 1423780_._3_._peg_._436, 1423780_._3_._peg_._393, 1423780_._3_._peg_._571, 1423780_._3_._peg_._572, 1423780_._3_._peg_._1193, 1423780_._3_._peg_._1367

Subsystem: Glycerophospholipid metabolism